# Bacillus mycoides JAS 83/3

Carbohydrate-active enzymes of this genome, by CAZy family (locus or protein name [GenBank protein]).
Taxonomy ID: 1405
Lineage: cellular organisms; Bacteria; Bacillati; Bacillota; Bacilli; Caryophanales; Bacillaceae; Bacillus; Bacillus cereus group
Glycoside Hydrolases (GH) in 22 proteins; GlycosylTransferases (GT) in 48 proteins; Carbohydrate Esterases (CE) in 12 proteins; Auxiliary Activitys (AA) in 3 proteins; Carbohydrate-Binding Modules (CBM) in 16 proteins

GH1 (2): ER45_004830 (AscB) [QWI71223.1]; ER45_019260 [QWI69004.1]
GH4 (1): ER45_026365 (CelF) [QWI70219.1]
GH13 (2): ER45_017885 (AmyS) [QWI68769.1]; ER45_003155 (TreC) [QWI70950.1]
GH18 (2): ER45_019035 [QWI68970.1]; ER45_018350 [QWI68851.1]
GH23 (2): ER45_017495 [QWI68708.1]; ER45_030160 [QWI73190.1]
GH25 (2): ER45_011175 [QWI72328.1]; ER45_018730 [QWI68920.1]
GH73 (1): ER45_008980 [QWI71948.1]
GH113 (1): ER45_016540 [QWI68559.1]
GH126 (1): ER45_026435 [QWI70232.1]
GH170 (3): ER45_004020 [QWI71082.1]; ER45_004050 [QWI71088.1]; ER45_004190 [QWI71115.1]
GHnc (2): ER45_009705 [QWI72072.1]; ER45_027550 [QWI70430.1]
GT1 (3): ER45_013435 [QWI72685.1]; ER45_010195 [QWI72156.1]; ER45_014185 [QWI68160.1]
GT2 (11): ER45_016405 [QWI72808.1]; ER45_026510 [QWI70246.1]; ER45_012920 [QWI72600.1]; ER45_004390 [QWI71151.1]; ER45_027455 [QWI70412.1]; ER45_027440 [QWI70410.1]; ER45_006110 [QWI71446.1]; ER45_027430 [QWI70408.1]; ER45_012390 [QWI72512.1]; ER45_018905 [QWI68948.1]; ER45_012385 [QWI72511.1]
GT2+GT2 (2): ER45_002445 [QWI70842.1]; ER45_002460 [QWI70845.1]
GT4 (11): ER45_024200 [QWI69868.1]; ER45_027570 (PelF) [QWI70433.1]; ER45_026690 [QWI70279.1]; ER45_018890 [QWI68945.1]; ER45_026660 [QWI70274.1]; ER45_018915 [QWI68950.1]; ER45_026665 [QWI70275.1]; ER45_018910 [QWI68949.1]; ER45_027400 [QWI70404.1]; ER45_007725 (BshA) [QWI71730.1]; ER45_018895 [QWI68946.1]
GT26 (1): ER45_027395 [QWI70403.1]
GT28 (4): ER45_029515 [QWI73102.1]; ER45_002480 [QWI70849.1]; ER45_021775 [QWI69442.1]; ER45_019190 [QWI68996.1]
GT35 (1): ER45_024805 (GlgP) [QWI69978.1]
GT51 (7): ER45_011225 [QWI72338.1]; ER45_002725 [QWI70877.1]; ER45_007790 [QWI71742.1]; ER45_029180 [QWI73228.1]; ER45_007310 [QWI71660.1]; ER45_027185 [QWI70366.1]; ER45_005495 [QWI71339.1]
GT81 (1): ER45_028470 [QWI72984.1]
GT119 (5): ER45_020010 (SpovE) [QWI69134.1]; ER45_020190 [QWI69164.1]; ER45_028600 [QWI72998.1]; ER45_021275 [QWI69357.1]; ER45_005350 [QWI71310.1]
GT122 (1): ER45_018900 [QWI68947.1]
GTnc (1): ER45_012420 (PseG) [QWI72517.1]
CE4 (10): ER45_015785 [QWI68437.1]; ER45_009665 [QWI72065.1]; ER45_009080 [QWI71967.1]; ER45_014865 [QWI68279.1]; ER45_018400 (PdaB) [QWI68860.1]; ER45_000870 (PdaB) [QWI70601.1]; ER45_002355 (PdaA) [QWI70825.1]; ER45_024580 [QWI69936.1]; ER45_009715 [QWI72074.1]; ER45_029465 [QWI73234.1]
CE9 (1): ER45_020740 (NagA) [QWI72847.1]
CE14 (1): ER45_007720 (Bshb1) [QWI71729.1]
AA10 (1): ER45_014310 [QWI68180.1]
AA10+CBM5 (2): ER45_014175 [QWI68158.1]; ER45_012645 [QWI72553.1]
CBM13 (4): ER45_030065 [QWI73172.1]; ER45_012335 [QWI72504.1]; ER45_030080 [QWI73175.1]; ER45_030060 [QWI73171.1]
CBM16 (1): ER45_029995 [QWI73160.1]
CBM34+GH13 (1): ER45_020525 [QWI69228.1]
CBM48+GH13 (1): ER45_024825 (GlgB) [QWI69981.1]
CBM50 (4): ER45_022600 (ExsA) [QWI69588.1]; ER45_022760 (SpoviD) [QWI69617.1]; ER45_007430 [QWI71682.1]; ER45_007465 [QWI71688.1]
CBM50+CBM50 (1): ER45_019270 [QWI69006.1]
CBM68+CBM48+GH13 (1): ER45_023920 (PulA) [QWI69820.1]